One subsystem of AGORA2 Eggerthella lenta DSM 15644, a genome-scale metabolic model of Eggerthella lenta DSM 15644, version 2.01: 105 reactions and 134 genes.

- 2-Oxobutanoate [extracellular space] + proton [extracellular space] <-> 2-Oxobutanoate [cytosol] + proton [cytosol]. 2-Oxobutanoate transport via proton symport, reversible, no gene assigned.
- Acetate [extracellular space] <-> Acetate [cytosol]. acetate transporter, no gene assigned.
- Adenosine [extracellular space] + proton [extracellular space] <-> Adenosine [cytosol] + proton [cytosol]. Adenosine Transport Cnt3, no gene assigned.
- Adenosylcobalamin [extracellular space] + ATP [cytosol] + Water [cytosol] -> Adenosylcobalamin [cytosol] + ADP [cytosol] + proton [cytosol] + hydrogenphosphate [cytosol]. Adenosylcobalamin transport via ABC system, encoded by unknown gene and (Eggerthella_lenta_DSM15644.CDS.2622_CDS or Eggerthella_lenta_DSM15644.CDS.2622) and unknown gene.
- L-alanyl-L-aspartate [extracellular space] + ATP [cytosol] + Water [cytosol] -> ADP [cytosol] + L-alanyl-L-aspartate [cytosol] + proton [cytosol] + hydrogenphosphate [cytosol]. L-alanyl-L-aspartate transport via ABC system, encoded by (Eggerthella_lenta_DSM15644.CDS.1762 or Eggerthella_lenta_DSM15644.CDS.65 or Eggerthella_lenta_DSM15644.CDS.1762_CDS or Eggerthella_lenta_DSM15644.CDS.65_CDS) or (Eggerthella_lenta_DSM15644.CDS.67_CDS or Eggerthella_lenta_DSM15644.CDS.67) or (Eggerthella_lenta_DSM15644.CDS.66 or Eggerthella_lenta_DSM15644.CDS.66_CDS) or (Eggerthella_lenta_DSM15644.CDS.2556 or Eggerthella_lenta_DSM15644.CDS.2556_CDS) or (Eggerthella_lenta_DSM15644.CDS.69 or Eggerthella_lenta_DSM15644.CDS.69_CDS).
- L-alanyl-L-glutamine [extracellular space] + ATP [cytosol] + Water [cytosol] -> ADP [cytosol] + L-alanyl-L-glutamine [cytosol] + proton [cytosol] + hydrogenphosphate [cytosol]. L-alanyl-L-glutamine transport via ABC system, encoded by (Eggerthella_lenta_DSM15644.CDS.65_CDS or Eggerthella_lenta_DSM15644.CDS.1762_CDS or Eggerthella_lenta_DSM15644.CDS.1762 or Eggerthella_lenta_DSM15644.CDS.65) or (Eggerthella_lenta_DSM15644.CDS.67_CDS or Eggerthella_lenta_DSM15644.CDS.67) or (Eggerthella_lenta_DSM15644.CDS.66_CDS or Eggerthella_lenta_DSM15644.CDS.66) or (Eggerthella_lenta_DSM15644.CDS.2556_CDS or Eggerthella_lenta_DSM15644.CDS.2556) or (Eggerthella_lenta_DSM15644.CDS.69 or Eggerthella_lenta_DSM15644.CDS.69_CDS).
- L-alanyl-L-glutamate [extracellular space] + ATP [cytosol] + Water [cytosol] -> ADP [cytosol] + L-alanyl-L-glutamate [cytosol] + proton [cytosol] + hydrogenphosphate [cytosol]. L-alanyl-L-glutamate transport via ABC system, encoded by (Eggerthella_lenta_DSM15644.CDS.65_CDS or Eggerthella_lenta_DSM15644.CDS.1762_CDS or Eggerthella_lenta_DSM15644.CDS.1762 or Eggerthella_lenta_DSM15644.CDS.65) or (Eggerthella_lenta_DSM15644.CDS.67 or Eggerthella_lenta_DSM15644.CDS.67_CDS) or (Eggerthella_lenta_DSM15644.CDS.66 or Eggerthella_lenta_DSM15644.CDS.66_CDS) or (Eggerthella_lenta_DSM15644.CDS.2556_CDS or Eggerthella_lenta_DSM15644.CDS.2556) or (Eggerthella_lenta_DSM15644.CDS.69 or Eggerthella_lenta_DSM15644.CDS.69_CDS).
- L-alanylglycine [extracellular space] + ATP [cytosol] + Water [cytosol] -> ADP [cytosol] + L-alanylglycine [cytosol] + proton [cytosol] + hydrogenphosphate [cytosol]. L-alanylglycine transport via ABC system, encoded by (Eggerthella_lenta_DSM15644.CDS.1762_CDS or Eggerthella_lenta_DSM15644.CDS.65_CDS or Eggerthella_lenta_DSM15644.CDS.65 or Eggerthella_lenta_DSM15644.CDS.1762) or (Eggerthella_lenta_DSM15644.CDS.67_CDS or Eggerthella_lenta_DSM15644.CDS.67) or (Eggerthella_lenta_DSM15644.CDS.66 or Eggerthella_lenta_DSM15644.CDS.66_CDS) or (Eggerthella_lenta_DSM15644.CDS.2556_CDS or Eggerthella_lenta_DSM15644.CDS.2556) or (Eggerthella_lenta_DSM15644.CDS.69_CDS or Eggerthella_lenta_DSM15644.CDS.69).
- L-alanyl-L-histidine [extracellular space] + ATP [cytosol] + Water [cytosol] -> ADP [cytosol] + L-alanyl-L-histidine [cytosol] + proton [cytosol] + hydrogenphosphate [cytosol]. L-alanyl-L-histidine transport via ABC system, encoded by (Eggerthella_lenta_DSM15644.CDS.65_CDS or Eggerthella_lenta_DSM15644.CDS.1762_CDS or Eggerthella_lenta_DSM15644.CDS.65 or Eggerthella_lenta_DSM15644.CDS.1762) or (Eggerthella_lenta_DSM15644.CDS.67_CDS or Eggerthella_lenta_DSM15644.CDS.67) or (Eggerthella_lenta_DSM15644.CDS.66 or Eggerthella_lenta_DSM15644.CDS.66_CDS) or (Eggerthella_lenta_DSM15644.CDS.2556_CDS or Eggerthella_lenta_DSM15644.CDS.2556) or (Eggerthella_lenta_DSM15644.CDS.69 or Eggerthella_lenta_DSM15644.CDS.69_CDS).
- L-alanyl-L-leucine [extracellular space] + ATP [cytosol] + Water [cytosol] -> ADP [cytosol] + L-alanyl-L-leucine [cytosol] + proton [cytosol] + hydrogenphosphate [cytosol]. L-alanyl-L-leucine transport via ABC system, encoded by (Eggerthella_lenta_DSM15644.CDS.65_CDS or Eggerthella_lenta_DSM15644.CDS.1762_CDS or Eggerthella_lenta_DSM15644.CDS.65 or Eggerthella_lenta_DSM15644.CDS.1762) or (Eggerthella_lenta_DSM15644.CDS.67_CDS or Eggerthella_lenta_DSM15644.CDS.67) or (Eggerthella_lenta_DSM15644.CDS.66_CDS or Eggerthella_lenta_DSM15644.CDS.66) or (Eggerthella_lenta_DSM15644.CDS.2556_CDS or Eggerthella_lenta_DSM15644.CDS.2556) or (Eggerthella_lenta_DSM15644.CDS.69_CDS or Eggerthella_lenta_DSM15644.CDS.69).
- L-alanyl-L-threonine [extracellular space] + ATP [cytosol] + Water [cytosol] -> ADP [cytosol] + L-alanyl-L-threonine [cytosol] + proton [cytosol] + hydrogenphosphate [cytosol]. L-alanyl-L-threonine transport via ABC system, encoded by (Eggerthella_lenta_DSM15644.CDS.65_CDS or Eggerthella_lenta_DSM15644.CDS.1762_CDS or Eggerthella_lenta_DSM15644.CDS.1762 or Eggerthella_lenta_DSM15644.CDS.65) or (Eggerthella_lenta_DSM15644.CDS.67_CDS or Eggerthella_lenta_DSM15644.CDS.67) or (Eggerthella_lenta_DSM15644.CDS.66 or Eggerthella_lenta_DSM15644.CDS.66_CDS) or (Eggerthella_lenta_DSM15644.CDS.2556_CDS or Eggerthella_lenta_DSM15644.CDS.2556) or (Eggerthella_lenta_DSM15644.CDS.69_CDS or Eggerthella_lenta_DSM15644.CDS.69).
- L-alanine [extracellular space] + proton [extracellular space] <-> L-alanine [cytosol] + proton [cytosol]. L-Alanine Reversible Transport via Proton Symport, no gene assigned.
- Allantoin [extracellular space] + proton [extracellular space] <-> Allantoin [cytosol] + proton [cytosol]. Allatoin transport in via proton symport, encoded by Eggerthella_lenta_DSM15644.CDS.2651 or Eggerthella_lenta_DSM15644.CDS.915 or Eggerthella_lenta_DSM15644.CDS.915_CDS or Eggerthella_lenta_DSM15644.CDS.2651_CDS.
- L-arginine [extracellular space] + proton [extracellular space] -> L-arginine [cytosol] + proton [cytosol]. L arginine transport in via proton symport, no gene assigned.
- L-arginine [extracellular space] + Ornithine [cytosol] <-> L-arginine [cytosol] + Ornithine [extracellular space]. Y+Lat2 Utilized Transport, encoded by Eggerthella_lenta_DSM15644.CDS.418 or Eggerthella_lenta_DSM15644.CDS.1404 or Eggerthella_lenta_DSM15644.CDS.3176_CDS or Eggerthella_lenta_DSM15644.CDS.2222_CDS or Eggerthella_lenta_DSM15644.CDS.2858_CDS or Eggerthella_lenta_DSM15644.CDS.2858 or Eggerthella_lenta_DSM15644.CDS.1404_CDS or Eggerthella_lenta_DSM15644.CDS.1065 or Eggerthella_lenta_DSM15644.CDS.418_CDS or Eggerthella_lenta_DSM15644.CDS.395 or Eggerthella_lenta_DSM15644.CDS.618 or Eggerthella_lenta_DSM15644.CDS.1065_CDS or Eggerthella_lenta_DSM15644.CDS.395_CDS or Eggerthella_lenta_DSM15644.CDS.3176 or Eggerthella_lenta_DSM15644.CDS.2222 or Eggerthella_lenta_DSM15644.CDS.618_CDS.
- L-asparagine [extracellular space] + proton [extracellular space] <-> L-asparagine [cytosol] + proton [cytosol]. L-asparagine reversible transport via proton symport, no gene assigned.
- arsenite [extracellular space] <-> arsenite [cytosol]. arsenite transport via diffusion, encoded by Eggerthella_lenta_DSM15644.CDS.3383 or Eggerthella_lenta_DSM15644.CDS.3383_CDS.
- arsenate [extracellular space] <-> arsenate [cytosol]. Arsenate transport via permease, encoded by Eggerthella_lenta_DSM15644.CDS.3383_CDS or Eggerthella_lenta_DSM15644.CDS.3383.
- ATP [cytosol] + Biotin [extracellular space] + Water [cytosol] -> ADP [cytosol] + Biotin [cytosol] + proton [cytosol] + hydrogenphosphate [cytosol]. Biotin transport via ABC system, encoded by Eggerthella_lenta_DSM15644.CDS.2239_CDS or Eggerthella_lenta_DSM15644.CDS.2239.
- Benzamide [extracellular space] + proton [extracellular space] <-> Benzamide [cytosol] + proton [cytosol]. Benzamide transport via proton symport, no gene assigned.
- benzoate [cytosol] -> benzoate [extracellular space]. beta-glucuronidase reaction product export Benzoate, no gene assigned.
- calcium(2+) [extracellular space] + proton [cytosol] -> calcium(2+) [cytosol] + proton [extracellular space]. Calcium transport via proton antiport, irreversible, no gene assigned.
- ATP [cytosol] + Cob(I)alamin [extracellular space] + Water [cytosol] -> ADP [cytosol] + Cob(I)alamin [cytosol] + proton [cytosol] + hydrogenphosphate [cytosol]. Cob(1)alamin transport via ABC system (EC 3.6.3.33), encoded by unknown gene and (Eggerthella_lenta_DSM15644.CDS.2622 or Eggerthella_lenta_DSM15644.CDS.2622_CDS) and unknown genes.
- ATP [cytosol] + Cob(II)alamin [extracellular space] + Water [cytosol] -> ADP [cytosol] + Cob(II)alamin [cytosol] + proton [cytosol] + hydrogenphosphate [cytosol]. Cob(II)alamin transport via ABC system, encoded by unknown gene and (Eggerthella_lenta_DSM15644.CDS.2622 or Eggerthella_lenta_DSM15644.CDS.2622_CDS) and unknown gene.
- ATP [cytosol] + Cadmium [cytosol] + Water [cytosol] -> ADP [cytosol] + Cadmium [extracellular space] + proton [cytosol] + hydrogenphosphate [cytosol]. cadmium transport out via ABC system (EC 3.6.3.3, 3.6.3.46), encoded by Eggerthella_lenta_DSM15644.CDS.369 or Eggerthella_lenta_DSM15644.CDS.1370 or Eggerthella_lenta_DSM15644.CDS.3272_CDS or Eggerthella_lenta_DSM15644.CDS.379_CDS or Eggerthella_lenta_DSM15644.CDS.3272 or Eggerthella_lenta_DSM15644.CDS.2599_CDS or Eggerthella_lenta_DSM15644.CDS.369_CDS or Eggerthella_lenta_DSM15644.CDS.379 or Eggerthella_lenta_DSM15644.CDS.2599 or Eggerthella_lenta_DSM15644.CDS.1370_CDS.
- ATP [cytosol] + L-cysteinylglycine [extracellular space] + Water [cytosol] -> ADP [cytosol] + L-cysteinylglycine [cytosol] + proton [cytosol] + hydrogenphosphate [cytosol]. L-cysteinylglycine transport via ABC system, encoded by (Eggerthella_lenta_DSM15644.CDS.1762 or Eggerthella_lenta_DSM15644.CDS.65 or Eggerthella_lenta_DSM15644.CDS.1762_CDS or Eggerthella_lenta_DSM15644.CDS.65_CDS) or (Eggerthella_lenta_DSM15644.CDS.67_CDS or Eggerthella_lenta_DSM15644.CDS.67) or (Eggerthella_lenta_DSM15644.CDS.66_CDS or Eggerthella_lenta_DSM15644.CDS.66) or (Eggerthella_lenta_DSM15644.CDS.2556 or Eggerthella_lenta_DSM15644.CDS.2556_CDS) or (Eggerthella_lenta_DSM15644.CDS.69 or Eggerthella_lenta_DSM15644.CDS.69_CDS).
- ATP [cytosol] + Choline [extracellular space] + Water [cytosol] -> ADP [cytosol] + Choline [cytosol] + proton [cytosol] + hydrogenphosphate [cytosol]. choline transport via ABC system, encoded by unknown genes and (Eggerthella_lenta_DSM15644.CDS.2294 or Eggerthella_lenta_DSM15644.CDS.2294_CDS) and unknown gene.
- ATP [cytosol] + Choline sulfate [extracellular space] + Water [cytosol] -> ADP [cytosol] + Choline sulfate [cytosol] + proton [cytosol] + hydrogenphosphate [cytosol]. Choline ABC transport, encoded by unknown gene and (Eggerthella_lenta_DSM15644.CDS.2294 or Eggerthella_lenta_DSM15644.CDS.2294_CDS) and unknown genes.
- Carbon dioxide [extracellular space] <-> Carbon dioxide [cytosol]. CO2 Transporter via Diffusion, no gene assigned.
- Co2+ [cytosol] <-> Co2+ [extracellular space]. cobalt transport in/out via permease (no H+), encoded by Eggerthella_lenta_DSM15644.CDS.1147 or Eggerthella_lenta_DSM15644.CDS.1147_CDS.
- ATP [cytosol] + L-Carnitine [extracellular space] + Water [cytosol] -> ADP [cytosol] + L-Carnitine [cytosol] + proton [cytosol] + hydrogenphosphate [cytosol]. L-carnitine transport via ABC system, encoded by unknown gene and (Eggerthella_lenta_DSM15644.CDS.2294_CDS or Eggerthella_lenta_DSM15644.CDS.2294) and unknown genes.
- cytosine [extracellular space] + proton [extracellular space] -> cytosine [cytosol] + proton [cytosol]. cytosine transport in via proton symport, encoded by Eggerthella_lenta_DSM15644.CDS.915 or Eggerthella_lenta_DSM15644.CDS.2651 or Eggerthella_lenta_DSM15644.CDS.2651_CDS or Eggerthella_lenta_DSM15644.CDS.915_CDS.
- meso-2,6-Diaminoheptanedioate [extracellular space] + ATP [cytosol] + Water [cytosol] -> meso-2,6-Diaminoheptanedioate [cytosol] + ADP [cytosol] + proton [cytosol] + hydrogenphosphate [cytosol]. M-diaminopimelic acid ABC transport, no gene assigned.
- Dopamine [extracellular space] + proton [extracellular space] <-> Dopamine [cytosol] + proton [cytosol]. Dopa Transport by Ent4, no gene assigned.
- ATP [cytosol] + Fe2+ [extracellular space] + Water [cytosol] -> ADP [cytosol] + Fe2+ [cytosol] + proton [cytosol] + hydrogenphosphate [cytosol]. iron (II) transport via ABC system, encoded by Eggerthella_lenta_DSM15644.CDS.1348_CDS or Eggerthella_lenta_DSM15644.CDS.1348 or Eggerthella_lenta_DSM15644.CDS.1706_CDS or Eggerthella_lenta_DSM15644.CDS.1706 or Eggerthella_lenta_DSM15644.CDS.1556 or Eggerthella_lenta_DSM15644.CDS.1556_CDS.
- ATP [cytosol] + Fe3+ [extracellular space] + Water [cytosol] -> ADP [cytosol] + Fe3+ [cytosol] + proton [cytosol] + hydrogenphosphate [cytosol]. iron (III) transport via ABC system (EC 3.6.3.30), no gene assigned.
- Folate [extracellular space] + proton [extracellular space] <-> Folate [cytosol] + proton [cytosol]. Folate Transport via Proton Symport, no gene assigned.
- Formate [extracellular space] + proton [extracellular space] <-> Formate [cytosol] + proton [cytosol]. formate transport in via proton symport, encoded by Eggerthella_lenta_DSM15644.CDS.1524 or Eggerthella_lenta_DSM15644.CDS.1524_CDS.
- Fumarate [extracellular space] + proton [extracellular space] -> Fumarate [cytosol] + proton [cytosol]. fumarate irreversible transport via symport, no gene assigned.
- ATP [cytosol] + L-glutamine [extracellular space] + Water [cytosol] -> ADP [cytosol] + L-glutamine [cytosol] + proton [cytosol] + hydrogenphosphate [cytosol]. L-glutamine transport via ABC system (EC 3.6.3.21), encoded by unknown genes and (Eggerthella_lenta_DSM15644.CDS.2666_CDS or Eggerthella_lenta_DSM15644.CDS.2666).
- 4-Aminobutanoate [cytosol] + L-glutamate [extracellular space] <-> 4-Aminobutanoate [extracellular space] + L-glutamate [cytosol]. 4-aminobutyrate/glutamate antiport, encoded by Eggerthella_lenta_DSM15644.CDS.3185 or Eggerthella_lenta_DSM15644.CDS.3185_CDS.
- ATP [cytosol] + Glycyl-L-asparagine [extracellular space] + Water [cytosol] -> ADP [cytosol] + Glycyl-L-asparagine [cytosol] + proton [cytosol] + hydrogenphosphate [cytosol]. Glycyl-L-asparagine transport via ABC system, encoded by (Eggerthella_lenta_DSM15644.CDS.65 or Eggerthella_lenta_DSM15644.CDS.1762 or Eggerthella_lenta_DSM15644.CDS.1762_CDS or Eggerthella_lenta_DSM15644.CDS.65_CDS) or (Eggerthella_lenta_DSM15644.CDS.67_CDS or Eggerthella_lenta_DSM15644.CDS.67) or (Eggerthella_lenta_DSM15644.CDS.66_CDS or Eggerthella_lenta_DSM15644.CDS.66) or (Eggerthella_lenta_DSM15644.CDS.2556_CDS or Eggerthella_lenta_DSM15644.CDS.2556) or (Eggerthella_lenta_DSM15644.CDS.69 or Eggerthella_lenta_DSM15644.CDS.69_CDS).
- ATP [cytosol] + Glycyl-L-aspartate [extracellular space] + Water [cytosol] -> ADP [cytosol] + Glycyl-L-aspartate [cytosol] + proton [cytosol] + hydrogenphosphate [cytosol]. Glycyl-L-aspartate transport via ABC system, encoded by (Eggerthella_lenta_DSM15644.CDS.65_CDS or Eggerthella_lenta_DSM15644.CDS.1762_CDS or Eggerthella_lenta_DSM15644.CDS.65 or Eggerthella_lenta_DSM15644.CDS.1762) or (Eggerthella_lenta_DSM15644.CDS.67 or Eggerthella_lenta_DSM15644.CDS.67_CDS) or (Eggerthella_lenta_DSM15644.CDS.66_CDS or Eggerthella_lenta_DSM15644.CDS.66) or (Eggerthella_lenta_DSM15644.CDS.2556 or Eggerthella_lenta_DSM15644.CDS.2556_CDS) or (Eggerthella_lenta_DSM15644.CDS.69 or Eggerthella_lenta_DSM15644.CDS.69_CDS).
- ATP [cytosol] + Glycerol 3-phosphate [extracellular space] + Water [cytosol] -> ADP [cytosol] + Glycerol 3-phosphate [cytosol] + proton [cytosol] + hydrogenphosphate [cytosol]. sn-Glycerol 3-phosphate transport via ABC system (EC 3.6.3.20), encoded by Eggerthella_lenta_DSM15644.CDS.3153 or Eggerthella_lenta_DSM15644.CDS.3153_CDS.
- ATP [cytosol] + Gly-Cys [extracellular space] + Water [cytosol] -> ADP [cytosol] + Gly-Cys [cytosol] + proton [cytosol] + hydrogenphosphate [cytosol]. Gly-Cys ABC transporter, encoded by (Eggerthella_lenta_DSM15644.CDS.65 or Eggerthella_lenta_DSM15644.CDS.1762 or Eggerthella_lenta_DSM15644.CDS.1762_CDS or Eggerthella_lenta_DSM15644.CDS.65_CDS) or (Eggerthella_lenta_DSM15644.CDS.67 or Eggerthella_lenta_DSM15644.CDS.67_CDS) or (Eggerthella_lenta_DSM15644.CDS.66 or Eggerthella_lenta_DSM15644.CDS.66_CDS) or (Eggerthella_lenta_DSM15644.CDS.2556_CDS or Eggerthella_lenta_DSM15644.CDS.2556) or (Eggerthella_lenta_DSM15644.CDS.69_CDS or Eggerthella_lenta_DSM15644.CDS.69).
- ATP [cytosol] + Glycyl-L-glutamine [extracellular space] + Water [cytosol] -> ADP [cytosol] + Glycyl-L-glutamine [cytosol] + proton [cytosol] + hydrogenphosphate [cytosol]. Glycyl-L-glutamine transport via ABC system, encoded by (Eggerthella_lenta_DSM15644.CDS.65_CDS or Eggerthella_lenta_DSM15644.CDS.1762_CDS or Eggerthella_lenta_DSM15644.CDS.65 or Eggerthella_lenta_DSM15644.CDS.1762) or (Eggerthella_lenta_DSM15644.CDS.67_CDS or Eggerthella_lenta_DSM15644.CDS.67) or (Eggerthella_lenta_DSM15644.CDS.66 or Eggerthella_lenta_DSM15644.CDS.66_CDS) or (Eggerthella_lenta_DSM15644.CDS.2556_CDS or Eggerthella_lenta_DSM15644.CDS.2556) or (Eggerthella_lenta_DSM15644.CDS.69_CDS or Eggerthella_lenta_DSM15644.CDS.69).
- ATP [cytosol] + Glycyl-L-glutamate [extracellular space] + Water [cytosol] -> ADP [cytosol] + Glycyl-L-glutamate [cytosol] + proton [cytosol] + hydrogenphosphate [cytosol]. Glycyl-L-glutamate transport via ABC system, encoded by (Eggerthella_lenta_DSM15644.CDS.65_CDS or Eggerthella_lenta_DSM15644.CDS.1762_CDS or Eggerthella_lenta_DSM15644.CDS.1762 or Eggerthella_lenta_DSM15644.CDS.65) or (Eggerthella_lenta_DSM15644.CDS.67 or Eggerthella_lenta_DSM15644.CDS.67_CDS) or (Eggerthella_lenta_DSM15644.CDS.66_CDS or Eggerthella_lenta_DSM15644.CDS.66) or (Eggerthella_lenta_DSM15644.CDS.2556 or Eggerthella_lenta_DSM15644.CDS.2556_CDS) or (Eggerthella_lenta_DSM15644.CDS.69_CDS or Eggerthella_lenta_DSM15644.CDS.69).
- Glycylleucine [extracellular space] + proton [extracellular space] -> Glycylleucine [cytosol] + proton [cytosol]. Transport of Glycylleucine by the Apical Pept1 Amino Acid Transporters, encoded by (Eggerthella_lenta_DSM15644.CDS.1762 or Eggerthella_lenta_DSM15644.CDS.65 or Eggerthella_lenta_DSM15644.CDS.1762_CDS or Eggerthella_lenta_DSM15644.CDS.65_CDS) or (Eggerthella_lenta_DSM15644.CDS.67_CDS or Eggerthella_lenta_DSM15644.CDS.67) or (Eggerthella_lenta_DSM15644.CDS.66 or Eggerthella_lenta_DSM15644.CDS.66_CDS) or (Eggerthella_lenta_DSM15644.CDS.2556_CDS or Eggerthella_lenta_DSM15644.CDS.2556) or (Eggerthella_lenta_DSM15644.CDS.69_CDS or Eggerthella_lenta_DSM15644.CDS.69).
- ATP [cytosol] + Glycyl-L-methionine [extracellular space] + Water [cytosol] -> ADP [cytosol] + Glycyl-L-methionine [cytosol] + proton [cytosol] + hydrogenphosphate [cytosol]. Glycyl-L-methionine transport via ABC system, encoded by (Eggerthella_lenta_DSM15644.CDS.1762_CDS or Eggerthella_lenta_DSM15644.CDS.65_CDS or Eggerthella_lenta_DSM15644.CDS.65 or Eggerthella_lenta_DSM15644.CDS.1762) or (Eggerthella_lenta_DSM15644.CDS.67_CDS or Eggerthella_lenta_DSM15644.CDS.67) or (Eggerthella_lenta_DSM15644.CDS.66_CDS or Eggerthella_lenta_DSM15644.CDS.66) or (Eggerthella_lenta_DSM15644.CDS.2556 or Eggerthella_lenta_DSM15644.CDS.2556_CDS) or (Eggerthella_lenta_DSM15644.CDS.69 or Eggerthella_lenta_DSM15644.CDS.69_CDS).
- ATP [cytosol] + Glycylphenylalanine [extracellular space] + Water [cytosol] -> ADP [cytosol] + Glycylphenylalanine [cytosol] + proton [cytosol] + hydrogenphosphate [cytosol]. Glycyl-L-phenylalanine transport via ABC system, encoded by (Eggerthella_lenta_DSM15644.CDS.1762 or Eggerthella_lenta_DSM15644.CDS.65 or Eggerthella_lenta_DSM15644.CDS.1762_CDS or Eggerthella_lenta_DSM15644.CDS.65_CDS) or (Eggerthella_lenta_DSM15644.CDS.67_CDS or Eggerthella_lenta_DSM15644.CDS.67) or (Eggerthella_lenta_DSM15644.CDS.66_CDS or Eggerthella_lenta_DSM15644.CDS.66) or (Eggerthella_lenta_DSM15644.CDS.2556_CDS or Eggerthella_lenta_DSM15644.CDS.2556) or (Eggerthella_lenta_DSM15644.CDS.69 or Eggerthella_lenta_DSM15644.CDS.69_CDS).
- ATP [cytosol] + Glycylproline [extracellular space] + Water [cytosol] -> ADP [cytosol] + Glycylproline [cytosol] + proton [cytosol] + hydrogenphosphate [cytosol]. Glycyl-L-proline transport via ABC system, encoded by (Eggerthella_lenta_DSM15644.CDS.1762 or Eggerthella_lenta_DSM15644.CDS.65 or Eggerthella_lenta_DSM15644.CDS.65_CDS or Eggerthella_lenta_DSM15644.CDS.1762_CDS) or (Eggerthella_lenta_DSM15644.CDS.67_CDS or Eggerthella_lenta_DSM15644.CDS.67) or (Eggerthella_lenta_DSM15644.CDS.66 or Eggerthella_lenta_DSM15644.CDS.66_CDS) or (Eggerthella_lenta_DSM15644.CDS.2556 or Eggerthella_lenta_DSM15644.CDS.2556_CDS) or (Eggerthella_lenta_DSM15644.CDS.69 or Eggerthella_lenta_DSM15644.CDS.69_CDS).
- ATP [cytosol] + Glycyl-L-tyrosine [extracellular space] + Water [cytosol] -> ADP [cytosol] + Glycyl-L-tyrosine [cytosol] + proton [cytosol] + hydrogenphosphate [cytosol]. Glycyl-L-tyrosine transport via ABC system, encoded by (Eggerthella_lenta_DSM15644.CDS.1762 or Eggerthella_lenta_DSM15644.CDS.65 or Eggerthella_lenta_DSM15644.CDS.65_CDS or Eggerthella_lenta_DSM15644.CDS.1762_CDS) or (Eggerthella_lenta_DSM15644.CDS.67 or Eggerthella_lenta_DSM15644.CDS.67_CDS) or (Eggerthella_lenta_DSM15644.CDS.66_CDS or Eggerthella_lenta_DSM15644.CDS.66) or (Eggerthella_lenta_DSM15644.CDS.2556_CDS or Eggerthella_lenta_DSM15644.CDS.2556) or (Eggerthella_lenta_DSM15644.CDS.69_CDS or Eggerthella_lenta_DSM15644.CDS.69).
- Water [extracellular space] <-> Water [cytosol]. H2O Transport via Diffusion, no gene assigned.
- Hydrogen [cytosol] <-> Hydrogen [extracellular space]. hydrogen transport, no gene assigned.
- ATP [cytosol] + Water [cytosol] + Protoheme [extracellular space] -> ADP [cytosol] + proton [cytosol] + Protoheme [cytosol] + hydrogenphosphate [cytosol]. Heme transport via ABC system (EC 3.6.3.41), no gene assigned.
- ATP [cytosol] + Water [cytosol] + Hg2+ [cytosol] -> ADP [cytosol] + proton [cytosol] + Hg2+ [extracellular space] + hydrogenphosphate [cytosol]. Mercury (Hg+2) ABC transporter, encoded by Eggerthella_lenta_DSM15644.CDS.1370 or Eggerthella_lenta_DSM15644.CDS.369 or Eggerthella_lenta_DSM15644.CDS.3272_CDS or Eggerthella_lenta_DSM15644.CDS.379_CDS or Eggerthella_lenta_DSM15644.CDS.2599_CDS or Eggerthella_lenta_DSM15644.CDS.3272 or Eggerthella_lenta_DSM15644.CDS.379 or Eggerthella_lenta_DSM15644.CDS.369_CDS or Eggerthella_lenta_DSM15644.CDS.2599 or Eggerthella_lenta_DSM15644.CDS.1370_CDS.
- Hypoxanthine [extracellular space] <-> Hypoxanthine [cytosol]. Hypoxanthine Transport, encoded by Eggerthella_lenta_DSM15644.CDS.1042 or Eggerthella_lenta_DSM15644.CDS.1042_CDS.
- proton [extracellular space] + L-isoleucine [extracellular space] <-> proton [cytosol] + L-isoleucine [cytosol]. L-isoleucine reversible transport via proton symport, encoded by Eggerthella_lenta_DSM15644.CDS.316 or Eggerthella_lenta_DSM15644.CDS.316_CDS.
- proton [extracellular space] + L-leucine [extracellular space] <-> proton [cytosol] + L-leucine [cytosol]. L-leucine reversible transport via proton symport, encoded by Eggerthella_lenta_DSM15644.CDS.316 or Eggerthella_lenta_DSM15644.CDS.316_CDS.
- proton [extracellular space] + L-lactate [extracellular space] <-> proton [cytosol] + L-lactate [cytosol]. L-Lactate Reversible Transport via Proton Symport, no gene assigned.
- ATP [cytosol] + Water [cytosol] + L-methionyl-L-alanine [extracellular space] -> ADP [cytosol] + proton [cytosol] + L-methionyl-L-alanine [cytosol] + hydrogenphosphate [cytosol]. L-methionyl-L-alanine transport via ABC system, encoded by (Eggerthella_lenta_DSM15644.CDS.65_CDS or Eggerthella_lenta_DSM15644.CDS.1762_CDS or Eggerthella_lenta_DSM15644.CDS.65 or Eggerthella_lenta_DSM15644.CDS.1762) or (Eggerthella_lenta_DSM15644.CDS.67 or Eggerthella_lenta_DSM15644.CDS.67_CDS) or (Eggerthella_lenta_DSM15644.CDS.66 or Eggerthella_lenta_DSM15644.CDS.66_CDS) or (Eggerthella_lenta_DSM15644.CDS.2556_CDS or Eggerthella_lenta_DSM15644.CDS.2556) or (Eggerthella_lenta_DSM15644.CDS.69_CDS or Eggerthella_lenta_DSM15644.CDS.69).
- ATP [cytosol] + Water [cytosol] + D-Methionine [extracellular space] -> ADP [cytosol] + proton [cytosol] + D-Methionine [cytosol] + hydrogenphosphate [cytosol]. D-methionine transport via ABC system, encoded by (Eggerthella_lenta_DSM15644.CDS.1218_CDS or Eggerthella_lenta_DSM15644.CDS.1218) and (Eggerthella_lenta_DSM15644.CDS.1216 or Eggerthella_lenta_DSM15644.CDS.1216_CDS) and unknown gene.
- ATP [cytosol] + Water [cytosol] + L-Methionine Sulfoxide [extracellular space] -> ADP [cytosol] + proton [cytosol] + L-Methionine Sulfoxide [cytosol] + hydrogenphosphate [cytosol]. L-methionine S-oxide transport via ABC system, encoded by (Eggerthella_lenta_DSM15644.CDS.1216_CDS or Eggerthella_lenta_DSM15644.CDS.1216) and unknown gene and (Eggerthella_lenta_DSM15644.CDS.1218_CDS or Eggerthella_lenta_DSM15644.CDS.1218).
- ATP [cytosol] + Water [cytosol] + L-methionine-R-sulfoxide [extracellular space] -> ADP [cytosol] + proton [cytosol] + L-methionine-R-sulfoxide [cytosol] + hydrogenphosphate [cytosol]. L-methionine R-oxide transport via ABC system, encoded by unknown gene and (Eggerthella_lenta_DSM15644.CDS.1216 or Eggerthella_lenta_DSM15644.CDS.1216_CDS) and (Eggerthella_lenta_DSM15644.CDS.1218 or Eggerthella_lenta_DSM15644.CDS.1218_CDS).
- ATP [cytosol] + Water [cytosol] + L-methionine [extracellular space] -> ADP [cytosol] + proton [cytosol] + L-methionine [cytosol] + hydrogenphosphate [cytosol]. L-methionine transport via ABC system, encoded by unknown gene and (Eggerthella_lenta_DSM15644.CDS.1216 or Eggerthella_lenta_DSM15644.CDS.1216_CDS) and (Eggerthella_lenta_DSM15644.CDS.1218 or Eggerthella_lenta_DSM15644.CDS.1218_CDS).
- Menaquinone 8 [cytosol] <-> Menaquinone 8 [extracellular space]. Menaquinone Secretion/ Uptake (Menaquinone 8), no gene assigned.
- proton [extracellular space] + Mn2+ [extracellular space] -> proton [cytosol] + Mn2+ [cytosol]. manganese transport in via proton symport, encoded by Eggerthella_lenta_DSM15644.CDS.3289_CDS or Eggerthella_lenta_DSM15644.CDS.2283_CDS or Eggerthella_lenta_DSM15644.CDS.2283 or Eggerthella_lenta_DSM15644.CDS.3289.
- Menaquinone 7 [cytosol] -> Menaquinone 7 [extracellular space]. Menaquinone 7 secretion, no gene assigned.
- proton [extracellular space] + m-Tyramine [extracellular space] <-> proton [cytosol] + m-Tyramine [cytosol]. m-tyramine transport in via proton symport reversible, no gene assigned.
- proton [extracellular space] + Sodium [cytosol] <-> proton [cytosol] + Sodium [extracellular space]. Sodium Proton Antiporter (H:Na Is 1:1), encoded by (Eggerthella_lenta_DSM15644.CDS.1394_CDS or Eggerthella_lenta_DSM15644.CDS.1394 or Eggerthella_lenta_DSM15644.CDS.1137 or Eggerthella_lenta_DSM15644.CDS.1137_CDS) or (Eggerthella_lenta_DSM15644.CDS.858 or Eggerthella_lenta_DSM15644.CDS.858_CDS or Eggerthella_lenta_DSM15644.CDS.1106 or Eggerthella_lenta_DSM15644.CDS.1875_CDS or Eggerthella_lenta_DSM15644.CDS.1106_CDS or Eggerthella_lenta_DSM15644.CDS.1875) or ((Eggerthella_lenta_DSM15644.CDS.1106 or Eggerthella_lenta_DSM15644.CDS.858_CDS or Eggerthella_lenta_DSM15644.CDS.858 or Eggerthella_lenta_DSM15644.CDS.1106_CDS or Eggerthella_lenta_DSM15644.CDS.1875 or Eggerthella_lenta_DSM15644.CDS.1875_CDS) and unknown gene).
- Ammonium [extracellular space] <-> Ammonium [cytosol]. Transport of Ammonium ion (EC 3.2.1.18), no gene assigned.
- NMN [extracellular space] -> NMN [cytosol]. NMN permease, no gene assigned.
- proton [extracellular space] + Nitrite [extracellular space] -> proton [cytosol] + Nitrite [cytosol]. nitrite transport in via proton symport, irreversible, encoded by Eggerthella_lenta_DSM15644.CDS.2869 or Eggerthella_lenta_DSM15644.CDS.2869_CDS.
- proton [extracellular space] + Nitrate [extracellular space] -> proton [cytosol] + Nitrate [cytosol]. nitrate transport in via proton symport, encoded by Eggerthella_lenta_DSM15644.CDS.2869 or Eggerthella_lenta_DSM15644.CDS.2869_CDS.
- O2 [extracellular space] -> O2 [cytosol]. O2 transport in via diffusion, no gene assigned.
- proton [extracellular space] + octadecanoate (n-C18:0) [extracellular space] -> proton [cytosol] + octadecanoate (n-C18:0) [cytosol]. Octadecanoate transport via proton symport, no gene assigned.
- ATP [cytosol] + Water [cytosol] + Lead [cytosol] -> ADP [cytosol] + proton [cytosol] + Lead [extracellular space] + hydrogenphosphate [cytosol]. Lead (Pb+2) ABC transporter, encoded by Eggerthella_lenta_DSM15644.CDS.1370 or Eggerthella_lenta_DSM15644.CDS.369 or Eggerthella_lenta_DSM15644.CDS.3272_CDS or Eggerthella_lenta_DSM15644.CDS.379_CDS or Eggerthella_lenta_DSM15644.CDS.2599_CDS or Eggerthella_lenta_DSM15644.CDS.3272 or Eggerthella_lenta_DSM15644.CDS.379 or Eggerthella_lenta_DSM15644.CDS.369_CDS or Eggerthella_lenta_DSM15644.CDS.2599 or Eggerthella_lenta_DSM15644.CDS.1370_CDS.
- proton [extracellular space] + L-phenylalanine [extracellular space] <-> proton [cytosol] + L-phenylalanine [cytosol]. L-phenylalanine reversible transport via proton symport, no gene assigned.
- ATP [cytosol] + Water [cytosol] + hydrogenphosphate [extracellular space] -> ADP [cytosol] + proton [cytosol] + 2 hydrogenphosphate [cytosol]. phosphate transport via ABC system (EC 3.6.3.27), encoded by (Eggerthella_lenta_DSM15644.CDS.1002 or Eggerthella_lenta_DSM15644.CDS.1002_CDS) and (Eggerthella_lenta_DSM15644.CDS.1003_CDS or Eggerthella_lenta_DSM15644.CDS.1003) and (Eggerthella_lenta_DSM15644.CDS.1004 or Eggerthella_lenta_DSM15644.CDS.1004_CDS) and (Eggerthella_lenta_DSM15644.CDS.1005 or Eggerthella_lenta_DSM15644.CDS.1005_CDS).
- proton [extracellular space] + hydrogenphosphate [extracellular space] -> proton [cytosol] + hydrogenphosphate [cytosol]. PIt6b irreversible, encoded by Eggerthella_lenta_DSM15644.CDS.2868 or Eggerthella_lenta_DSM15644.CDS.1033 or Eggerthella_lenta_DSM15644.CDS.1033_CDS or Eggerthella_lenta_DSM15644.CDS.2868_CDS.
- 3 Sodium [extracellular space] + hydrogenphosphate [extracellular space] -> 3 Sodium [cytosol] + hydrogenphosphate [cytosol]. PIt7ir, encoded by Eggerthella_lenta_DSM15644.CDS.659 or Eggerthella_lenta_DSM15644.CDS.659_CDS.
- Sodium [extracellular space] + (R)-Pantothenate [extracellular space] -> Sodium [cytosol] + (R)-Pantothenate [cytosol]. Pantothenate sodium symporter, encoded by Eggerthella_lenta_DSM15644.CDS.813_CDS or Eggerthella_lenta_DSM15644.CDS.813.
- proton [cytosol] + Diphosphate [cytosol] -> proton [extracellular space] + Diphosphate [extracellular space]. Diphosphate export via proton symport, encoded by Eggerthella_lenta_DSM15644.CDS.2868 or Eggerthella_lenta_DSM15644.CDS.1033_CDS or Eggerthella_lenta_DSM15644.CDS.2868_CDS or Eggerthella_lenta_DSM15644.CDS.1033.
- Sodium [extracellular space] + L-proline [extracellular space] <-> Sodium [cytosol] + L-proline [cytosol]. proline transporter, encoded by (Eggerthella_lenta_DSM15644.CDS.1879 or Eggerthella_lenta_DSM15644.CDS.1879_CDS) or (Eggerthella_lenta_DSM15644.CDS.1748 or Eggerthella_lenta_DSM15644.CDS.1748_CDS).
- proton [extracellular space] + Riboflavin [extracellular space] <-> proton [cytosol] + Riboflavin [cytosol]. riboflavin transport in via proton symport reversible, encoded by Eggerthella_lenta_DSM15644.CDS.608 or Eggerthella_lenta_DSM15644.CDS.608_CDS or Eggerthella_lenta_DSM15644.CDS.1175_CDS or Eggerthella_lenta_DSM15644.CDS.1175.
- proton [extracellular space] + L-serine [extracellular space] <-> proton [cytosol] + L-serine [cytosol]. L-serine reversible transport via proton symport, no gene assigned.
- ATP [cytosol] + Water [cytosol] + Siroheme [extracellular space] -> ADP [cytosol] + proton [cytosol] + hydrogenphosphate [cytosol] + Siroheme [cytosol]. Siroheme transport via ABC system, no gene assigned.
- proton [extracellular space] + sulfate [extracellular space] <-> proton [cytosol] + sulfate [cytosol]. sulfate transport in via proton symport, encoded by Eggerthella_lenta_DSM15644.CDS.346_CDS or Eggerthella_lenta_DSM15644.CDS.346.
- ATP [cytosol] + Water [cytosol] + Spermidine [extracellular space] -> ADP [cytosol] + proton [cytosol] + hydrogenphosphate [cytosol] + Spermidine [cytosol]. spermidine transport via ABC system (EC 3.6.3.31), no gene assigned.
- proton [extracellular space] + Succinate [extracellular space] <-> proton [cytosol] + Succinate [cytosol]. succinate transport via proton symport, no gene assigned.
- proton [cytosol] + Thiamin [extracellular space] <-> proton [extracellular space] + Thiamin [cytosol]. Thiamine Transport in via Proton Antiport, encoded by Eggerthella_lenta_DSM15644.CDS.2651_CDS or Eggerthella_lenta_DSM15644.CDS.915_CDS or Eggerthella_lenta_DSM15644.CDS.2651 or Eggerthella_lenta_DSM15644.CDS.915.
- proton [extracellular space] + L-tryptophan [extracellular space] <-> proton [cytosol] + L-tryptophan [cytosol]. L-tryptophan reversible transport via proton symport, no gene assigned.
- proton [extracellular space] + L-tyrosine [extracellular space] <-> proton [cytosol] + L-tyrosine [cytosol]. L-tyrosine reversible transport via proton symport, no gene assigned.
- proton [extracellular space] + uracil [extracellular space] -> proton [cytosol] + uracil [cytosol]. uracil transport in via proton symport, encoded by (Eggerthella_lenta_DSM15644.CDS.915 or Eggerthella_lenta_DSM15644.CDS.2651 or Eggerthella_lenta_DSM15644.CDS.2651_CDS or Eggerthella_lenta_DSM15644.CDS.915_CDS) or (Eggerthella_lenta_DSM15644.CDS.1345_CDS or Eggerthella_lenta_DSM15644.CDS.1345).
- proton [extracellular space] + L-valine [extracellular space] <-> proton [cytosol] + L-valine [cytosol]. L-valine reversible transport via proton symport, encoded by Eggerthella_lenta_DSM15644.CDS.316 or Eggerthella_lenta_DSM15644.CDS.316_CDS.
- proton [extracellular space] + Xanthine [extracellular space] -> proton [cytosol] + Xanthine [cytosol]. xanthine transport in via proton symport, encoded by Eggerthella_lenta_DSM15644.CDS.1407 or Eggerthella_lenta_DSM15644.CDS.1407_CDS.
- Chloride [extracellular space] <-> Chloride [cytosol]. Major Facilitator(MFS) TCDB:2.A.1.14.6, encoded by Eggerthella_lenta_DSM15644.CDS.490 or Eggerthella_lenta_DSM15644.CDS.490_CDS.
- ATP [cytosol] + Cu2+ [extracellular space] + Water [cytosol] -> ADP [cytosol] + Cu2+ [cytosol] + proton [cytosol] + hydrogenphosphate [cytosol]. Copper transport via ABC system (EC 3.6.3.4), encoded by Eggerthella_lenta_DSM15644.CDS.1370_CDS or Eggerthella_lenta_DSM15644.CDS.369_CDS or Eggerthella_lenta_DSM15644.CDS.379 or Eggerthella_lenta_DSM15644.CDS.2599 or Eggerthella_lenta_DSM15644.CDS.379_CDS or Eggerthella_lenta_DSM15644.CDS.3272 or Eggerthella_lenta_DSM15644.CDS.2599_CDS or Eggerthella_lenta_DSM15644.CDS.369 or Eggerthella_lenta_DSM15644.CDS.1370 or Eggerthella_lenta_DSM15644.CDS.3272_CDS.
- ATP [cytosol] + Cu2+ [cytosol] + Water [cytosol] -> ADP [cytosol] + Cu2+ [extracellular space] + proton [cytosol] + hydrogenphosphate [cytosol]. Copper export via ATPase (EC 3.6.3, 3.6.3.4), encoded by Eggerthella_lenta_DSM15644.CDS.3272 or Eggerthella_lenta_DSM15644.CDS.2599_CDS or Eggerthella_lenta_DSM15644.CDS.379_CDS or Eggerthella_lenta_DSM15644.CDS.3272_CDS or Eggerthella_lenta_DSM15644.CDS.369 or Eggerthella_lenta_DSM15644.CDS.1370 or Eggerthella_lenta_DSM15644.CDS.1370_CDS or Eggerthella_lenta_DSM15644.CDS.2599 or Eggerthella_lenta_DSM15644.CDS.369_CDS or Eggerthella_lenta_DSM15644.CDS.379.
- ATP [cytosol] + Water [cytosol] + potassium [extracellular space] -> ADP [cytosol] + proton [extracellular space] + potassium [cytosol] + hydrogenphosphate [cytosol]. H+/K+ Gastric/Non-Gastric P-ATPase And ABC ATPase (EC 3.6.3.10, 3.6.3.12), encoded by (Eggerthella_lenta_DSM15644.CDS.3145_CDS or Eggerthella_lenta_DSM15644.CDS.3145) or (Eggerthella_lenta_DSM15644.CDS.3146_CDS or Eggerthella_lenta_DSM15644.CDS.3146) or (Eggerthella_lenta_DSM15644.CDS.3144 or Eggerthella_lenta_DSM15644.CDS.3144_CDS).
- potassium [extracellular space] <-> potassium [cytosol]. potassium transport via uniport reversible (facilitated diffusion), no gene assigned.
- proton [extracellular space] + potassium [cytosol] -> proton [cytosol] + potassium [extracellular space]. potassium proton antiporter irreversible, encoded by (Eggerthella_lenta_DSM15644.CDS.918 or Eggerthella_lenta_DSM15644.CDS.918_CDS) or (Eggerthella_lenta_DSM15644.CDS.1648 or Eggerthella_lenta_DSM15644.CDS.1648_CDS or Eggerthella_lenta_DSM15644.CDS.1647 or Eggerthella_lenta_DSM15644.CDS.1647_CDS).
- proton [extracellular space] + potassium [extracellular space] + Zinc [cytosol] <-> proton [cytosol] + potassium [cytosol] + Zinc [extracellular space]. Zinc transport out via antiport, no gene assigned.
- ATP [cytosol] + Water [cytosol] + magnesium [extracellular space] -> ADP [cytosol] + proton [cytosol] + magnesium [cytosol] + hydrogenphosphate [cytosol]. magnesium transport via ABC system (EC 3.6.3.2), no gene assigned.
- magnesium [cytosol] <-> magnesium [extracellular space]. magnesium transport in/out via permease (no H+), encoded by Eggerthella_lenta_DSM15644.CDS.1147_CDS or Eggerthella_lenta_DSM15644.CDS.1147.

Subsystem: Transport, extracellular